One subsystem of AGORA2 Corynebacterium amycolatum SK46, a genome-scale metabolic model of Corynebacterium amycolatum SK46, version 2.01: 18 reactions and 5 genes.

1. Hydrolysis of L-alanyl-L-aspartate, EC 3.4.11.23
   L-alanyl-L-aspartate + H2O ⇌ L-alanine + L-aspartate  (cytosol)
   Genes: (g.2252.peg.1305 or g.2252.peg.400) or g.2252.peg.232 or g.2252.peg.301 or g.2252.peg.452

2. Hydrolysis of L-alanyl-L-glutamine, EC 3.4.11.23
   L-alanyl-L-glutamine + H2O ⇌ L-alanine + L-glutamine  (cytosol)
   Genes: (g.2252.peg.400 or g.2252.peg.1305) or g.2252.peg.232 or g.2252.peg.301 or g.2252.peg.452

3. Hydrolysis of L-alanyl-L-glutamate, EC 3.4.11.23
   L-alanyl-L-glutamate + H2O ⇌ L-alanine + L-glutamate  (cytosol)
   Genes: (g.2252.peg.400 or g.2252.peg.1305) or g.2252.peg.232 or g.2252.peg.301 or g.2252.peg.452

4. Hydrolysis of L-alanylglycine, EC 3.4.11.23
   L-alanylglycine + H2O ⇌ L-alanine + Glycine  (cytosol)
   Genes: (g.2252.peg.1305 or g.2252.peg.400) or g.2252.peg.232 or g.2252.peg.301 or g.2252.peg.452

5. Hydrolysis of L-alanyl-L-histidine, EC 3.4.11.23
   L-alanyl-L-histidine + H2O ⇌ L-alanine + L-histidine  (cytosol)
   Genes: (g.2252.peg.1305 or g.2252.peg.400) or g.2252.peg.232 or g.2252.peg.301 or g.2252.peg.452

6. Hydrolysis of L-alanyl-L-leucine, EC 3.4.11.23
   L-alanyl-L-leucine + H2O ⇌ L-alanine + L-leucine  (cytosol)
   Genes: (g.2252.peg.1305 or g.2252.peg.400) or g.2252.peg.232 or g.2252.peg.301 or g.2252.peg.452

7. Hydrolysis of L-alanyl-L-threonine, EC 3.4.11.23
   L-alanyl-L-threonine + H2O ⇌ L-alanine + L-threonine  (cytosol)
   Genes: (g.2252.peg.400 or g.2252.peg.1305) or g.2252.peg.232 or g.2252.peg.301 or g.2252.peg.452

8. Hydrolysis of L-methionyl-L-alanine, EC 3.4.11.23
   H2O + L-methionyl-L-alanine ⇌ L-alanine + L-methionine  (cytosol)
   Genes: (g.2252.peg.400 or g.2252.peg.1305) or g.2252.peg.232 or g.2252.peg.301 or g.2252.peg.452

9. Hydrolysis of Glycyl-L-methionine, EC 3.4.11.23
   Glycyl-L-methionine + H2O ⇌ Glycine + L-methionine  (cytosol)
   Genes: (g.2252.peg.1305 or g.2252.peg.400) or g.2252.peg.232 or g.2252.peg.301 or g.2252.peg.452

10. Hydrolysis of Glycyl-L-asparagine, EC 3.4.11.23
   Glycyl-L-asparagine + H2O ⇌ L-asparagine + Glycine  (cytosol)
   Genes: (g.2252.peg.1305 or g.2252.peg.400) or g.2252.peg.232 or g.2252.peg.301 or g.2252.peg.452

11. Hydrolysis of Glycyl-L-aspartate, EC 3.4.11.23
   Glycyl-L-aspartate + H2O ⇌ L-aspartate + Glycine  (cytosol)
   Genes: (g.2252.peg.1305 or g.2252.peg.400) or g.2252.peg.232 or g.2252.peg.301 or g.2252.peg.452

12. Hydrolysis of Glycyl-L-glutamine, EC 3.4.11.23
   Glycyl-L-glutamine + H2O ⇌ L-glutamine + Glycine  (cytosol)
   Genes: (g.2252.peg.400 or g.2252.peg.1305) or g.2252.peg.232 or g.2252.peg.301 or g.2252.peg.452

13. Hydrolysis of Glycyl-L-glutamate, EC 3.4.11.23
   Glycyl-L-glutamate + H2O ⇌ L-glutamate + Glycine  (cytosol)
   Genes: (g.2252.peg.400 or g.2252.peg.1305) or g.2252.peg.232 or g.2252.peg.301 or g.2252.peg.452

14. Hydrolysis of Glycylleucine, EC 3.4.11.2
   Glycylleucine + H2O ⇌ Glycine + L-leucine  (cytosol)
   Genes: (g.2252.peg.400 or g.2252.peg.1305) or g.2252.peg.232 or g.2252.peg.301 or g.2252.peg.452

15. Hydrolysis of Glycylphenylalanine, EC 3.4.11.2
   Glycylphenylalanine + H2O ⇌ Glycine + L-phenylalanine  (cytosol)
   Genes: (g.2252.peg.400 or g.2252.peg.1305) or g.2252.peg.232 or g.2252.peg.301 or g.2252.peg.452

16. Hydrolysis of Prolylglycine, EC 3.4.13.18
   Glycylproline + H2O ⇌ Glycine + L-proline  (cytosol)
   Genes: (g.2252.peg.1305 or g.2252.peg.400) or g.2252.peg.232 or g.2252.peg.301 or g.2252.peg.452

17. Hydrolysis of Glycyl-L-tyrosine, EC 3.4.11.23
   Glycyl-L-tyrosine + H2O ⇌ Glycine + L-tyrosine  (cytosol)
   Genes: (g.2252.peg.1305 or g.2252.peg.400) or g.2252.peg.232 or g.2252.peg.301 or g.2252.peg.452

18. Gly-Cys aminopeptidase
   Gly-Cys + H2O → L-cysteine + Glycine  (cytosol)
   Genes: (g.2252.peg.1305 or g.2252.peg.400) or g.2252.peg.232 or g.2252.peg.301 or g.2252.peg.452

Genes: g.2252.peg.1305, g.2252.peg.400, g.2252.peg.232, g.2252.peg.301, g.2252.peg.452

Subsystem: Peptide metabolism